Organism: Acinetobacter lanii. Proteins placed by automatic annotation (unreviewed entries).

Sub-pathway: D-alanine from L-alanine
Step 1 of 1: alanine racemase (EC 5.1.1.1). Genes: alr (G8D99_05665, A0A6G8S300)
  L-alanine = D-alanine [RHEA:20249]

Pathway: D-alanine biosynthesis (amino-acid biosynthesis) in Acinetobacter lanii.
